Pisolithus thermaeus 11 v1.0 (Pisthe1)

Carbohydrate-active enzymes of this genome, by CAZy family (JGI protein ids).
Taxonomy ID: 37467
Lineage: cellular organisms; Eukaryota; Opisthokonta; Fungi; Dikarya; Basidiomycota; Agaricomycotina; Agaricomycetes; Agaricomycetidae; Boletales; Sclerodermatineae; Pisolithaceae
PMID: 36811946
Glycoside Hydrolases (GH) in 118 proteins; GlycosylTransferases (GT) in 87 proteins; Polysaccharide Lyases (PL) in 6 proteins; Carbohydrate Esterases (CE) in 13 proteins; Auxiliary Activitys (AA) in 38 proteins; Carbohydrate-Binding Modules (CBM) in 20 proteins

GH2 (1): 1801993
GH3 (5): 1621063; 1586879; 1621057; 1532292; 1586886
GH5 (13): 1720798; 1799709; 1504774; 1506894; 1603260; 1752369; 1769395; 440748; 1565011; 1051327; 1009988; 1487012; 1469995
GH9 (2): 503470; 308244
GH13 (4): 1796995; 1883820; 1778644; 1690444
GH13+GH133 (1): 1541185
GH13+GT5 (1): 1606602
GH15 (1): 877534
GH15+CBM20 (1): 1852383
GH16 (15): 1474510; 1690664; 513819; 1464028; 412021; 1477591; 276035; 1440145; 1428150; 1579816; 1696080; 1014519; 900030; 1544496; 1520452
GH17 (3): 1482201; 1467204; 745418
GH18 (6): 1895127; 214311; 1753363; 1474376; 1748588; 1751912
GH18+CBM5 (2): 1472359; 1477583
GH20 (1): 1774262
GH25 (4): 1040481; 1540678; 1765998; 1162274
GH27 (5): 1851299; 1466091; 1119677; 1512630; 1764808
GH28 (2): 178070; 1780748
GH29 (1): 1476443
GH30 (1): 1565270
GH31 (3): 1530257; 1777694; 1486979
GH35 (1): 1624651
GH37 (7): 1778701; 1877861; 1488781; 1761953; 1489991; 1750541; 1877423
GH38 (1): 1604142
GH43 (1): 1834132
GH45 (1): 1518900
GH47 (4): 1687398; 311740; 1468846; 1755782
GH55 (3): 1490793; 1848491; 1774913
GH63 (1): 1752454
GH71 (1): 1491611
GH72+CBM43 (2): 1582229; 1734886
GH79 (7): 1485287; 1764448; 1887734; 1868834; 1499328; 1497889; 1500805
GH85 (2): 790856; 735723
GH89 (1): 1505997
GH92 (2): 1698922; 1483962
GH95 (1): 1520382
GH128 (2): 1473604; 1570466
GH152 (2): 488792; 626007
GH195 (1): 1472728
GHnc (3): 1772179; 1637396; 1491104
GT1 (3): 1153964; 896963; 1856984
GT2 (17): 213942; 1084606; 360547; 1871347; 1837894; 222313; 1748664; 1660799; 427573; 117768; 1505480; 1775183; 1775541; 1778760; 1729713; 1660822; 1689119
GT3 (1): 1633670
GT4 (4): 875774; 1774513; 1575682; 1476661
GT8 (2): 1809916; 1777078
GT15 (2): 1542330; 541061
GT20 (17): 1759755; 1492978; 863745; 1426083; 1535457; 1535264; 703961; 1551446; 1467318; 1535205; 718125; 1467299; 865044; 1897404; 1836514; 718016; 1751230
GT21 (1): 1776913
GT22 (4): 1894717; 1532651; 1567312; 1101085
GT24 (1): 1528313
GT31 (1): 1819479
GT32 (1): 1477066
GT33 (2): 1486297; 1777177
GT35 (1): 1565021
GT39 (4): 1464863; 1725737; 1623471; 1561519
GT41 (1): 1871348
GT48 (2): 761953; 1504776
GT50 (1): 1496473
GT57 (3): 488149; 1473910; 1557828
GT58 (1): 1154449
GT59 (1): 895898
GT66 (1): 350040
GT69 (1): 763058
GT76 (1): 14156
GT90 (8): 1495372; 396271; 1767806; 1683965; 1683356; 1480351; 1704028; 394775
GTnc (5): 1556097; 1772459; 1473605; 270644; 1671634
PL14 (4): 1507327; 1499882; 1507325; 5190
PL35 (1): 1776912
PL38 (1): 1799657
CE4 (9): 1685864; 683820; 1467273; 1827063; 713729; 1490491; 1775206; 1473356; 1473260
CE9 (1): 1750286
CE16 (2): 1577441; 1464575
CEnc (1): 1892783
AA1 (12): 1777176; 1466330; 276414; 1486557; 1490362; 1005035; 1632804; 926981; 1490085; 1490418; 1632916; 1077414
AA2 (1): 1722335
AA3 (12): 1874899; 1873633; 1759455; 1750702; 1829075; 1869552; 560791; 1731184; 1759409; 1829069; 1486866; 909043
AA5 (4): 1774974; 1520168; 1892057; 1463545
AA6 (2): 1709451; 1652534
AA9 (4): 1799957; 1772414; 1469004; 765366
AA14 (3): 1610251; 889926; 1837902
CBM12 (1): 122073
CBM13 (3): 1506882; 1442544; 817573
CBM13+CBM13 (1): 1753276
CBM18+GH16 (1): 1772857
CBM21 (1): 1474845
CBM48 (1): 1872106
CBM48+GH13 (1): 513140
CBM50 (2): 1894158; 1565789
CBM50+CBM50 (3): 1613448; 1702361; 1589275
CBMnc (1): 1889195